Pathway: Lysosome - Cellvibrio japonicus
KEGG pathway cja04142
Organism: Cellvibrio japonicus (Prokaryotes > Bacteria > other Gammaproteobacteria > Cellvibrio)
Derived from the reference map by orthology, which does not show that the pathway is active here.
Class: Cellular Processes > Transport and catabolism

Lysosomes are membrane-delimited organelles in animal cells serving as the cell's main digestive compartment to which all sorts of macromolecules are delivered for degradation. They contain more than 40 hydrolases in an acidic environment (pH of about 5). After synthesis in the ER, lysosomal enzymes are decorated with mannose-6-phosphate residues, which are recognized by mannose-6-phosphate receptors in the trans-Golgi network. They are packaged into clathrin-coated vesicles and are transported to late endosomes. Substances for digestion are acquired by the lysosomes via a series of processes including endocytosis, phagocytosis, and autophagy.

## Genes
* gly30A (CJA_3306): glycoside hydrolase family 30, gly30A [K01201; EC 3.2.1.45]
* hex20B (CJA_0287): beta-hexaminidase, putative, hex20B [K12373; EC 3.2.1.52]
* hex20A (CJA_0350): N-acetyl-beta-hexosaminidase, putative, hex20A [K12373; EC 3.2.1.52]
* hyl84 (CJA_1347): hyaluronidase, putative, hyl84A [K01197; EC 3.2.1.35]
